AREG
Organism: Homo sapiens

Predicted complexes listed under this subunit:
1. AREG, LDLRAD1, DUOX1 [hu.MAP3]
2. AREG, LDLRAD1, ZNF526, DUOX1 [hu.MAP3]